Acetyl-CoA biosynthesis in Aeromonas sobria

Class: Metabolic intermediate biosynthesis. Proteins placed by automatic annotation (unreviewed entries).

Sub-pathway: acetyl-CoA from acetate
Step 1 of 2: acetate kinase (EC 2.7.2.1). Genes: ackA (CJP16_04395, A0A1S2D6Z2), ackA (CJP16_18020, A0A2N3IQD0), ackA (CJP16_14700, A0A2N3ITV3)
  acetate + ATP = acetyl phosphate + ADP [RHEA:11352]
Step 2 of 2: phosphate acetyltransferase (EC 2.3.1.8). Genes: CJP16_04390 (A0A2N3J5J2)
  acetyl-CoA + phosphate = acetyl phosphate + CoA [RHEA:19521]
